7,8-dihydroneopterin triphosphate biosynthesis in Domibacillus mangrovi

Class: Cofactor biosynthesis. Proteins placed by automatic annotation (unreviewed entries).

Sub-pathway: 7,8-dihydroneopterin triphosphate from GTP
Step 1 of 1: GTP cyclohydrolase I (EC 3.5.4.16). Genes: folE2 (BLL40_08475, A0A1Q5P3C9), folE (BLL40_00785, A0A1Q5P702)
  GTP + H2O = 7,8-dihydroneopterin 3'-triphosphate + formate + H(+) [RHEA:17473]
